Canonical NF-kB pathway
Sus scrofa pathway, WikiPathways WP4562
This pathway was inferred from Homo sapiens pathway WP4562.gpml (WP4562_r141034) with a 100.0% conversion rate.
Classified as: nuclear factor kappa B signaling pathway

The canonical NF-KB pathway is induced by the ligand-dependent activation of a variety of receptors. Stimulus-dependent activation of the IKK complex results in the phosphorylation and subsequent proteasomal degradation of IκBα and IκBε (NFKBIA and NFKBIE). This allows the nuclear translocation of transcriptionally active RelA/p50 (RELA, NFKB1) or c-Rel/p50 heterodimers (REL, NFKB1).

Steps of the pathway (the order is not curated; it follows the arrows of the diagram):
1. NFKB stimuli stimulates CHUK:IKBKB {P}:IKBKG complex
2. RELA:NFKBIA:REL:NFKB1:NFKBIE complex modifies RELA:NFKBIA {P}:REL:NFKB1:NFKBIE {P} complex (stimulated by CHUK:IKBKB {P}:IKBKG complex)
3. RELA:NFKBIA {P}:REL:NFKB1:NFKBIE {P} complex is converted to NFKBIA:NFKBIE complex
4. RELA:NFKBIA {P}:REL:NFKB1:NFKBIE {P} complex is converted to RELA:REL:NFKB1 complex
5. NFKBIA:NFKBIE complex is converted to degradation

Gene products (8): RELA, NFKBIA, REL, NFKB1, NFKBIE, CHUK, IKBKB, IKBKG

Diagram labels: Nucleus
References:
- Grondona P et al. (2018) NF-κB Activation in Lymphoid Malignancies: Genetics, Signaling, and Targeted Therapy. Biomedicines. PMID 29587428